Lysine biosynthesis: orthologous groups in bacteria and archaea

Protein families (COGs) that take part:

- MetL1 (COG0527): Aspartate kinase; EC 2.7.2.4. Reaction: L-aspartate + ATP = 4-phospho-L-aspartate + ADP. Category: Amino acid transport and metabolism. Found in 2123 of 2296 genomes (most in Gammaproteobacteria 323, Alphaproteobacteria 294, Actinomycetota 245, Bacteroidota 191). PDB 2CDQ
- Asd (COG0136): Aspartate-semialdehyde dehydrogenase; EC 1.2.1.11. Reaction: L-aspartate 4-semialdehyde + phosphate + NADP(+) = 4-phospho-L-aspartate + NADPH + H(+). Category: Amino acid transport and metabolism. Found in 2124 of 2296 genomes (most in Gammaproteobacteria 329, Alphaproteobacteria 293, Actinomycetota 246, Bacteroidota 190). PDB 1BRM
- DapA (COG0329): 4-hydroxy-tetrahydrodipicolinate synthase; EC 4.3.3.7. Reaction: L-aspartate 4-semialdehyde + pyruvate = (2S,4S)-4-hydroxy-2,3,4,5-tetrahydrodipicolinate + H2O + H(+). Category: Amino acid transport and metabolism. Found in 2114 of 2296 genomes (most in Gammaproteobacteria 324, Alphaproteobacteria 296, Actinomycetota 246, Bacteroidota 190). PMID:27574185. PDB 2R91
- DapB (COG0289): 4-hydroxy-tetrahydrodipicolinate reductase; EC 1.17.1.8. Reaction: (1) (S)-2,3,4,5-tetrahydrodipicolinate + NAD(+) + H2O = (2S,4S)-4-hydroxy-2,3,4,5-tetrahydrodipicolinate + NADH + H(+). (2) (S)-2,3,4,5-tetrahydrodipicolinate + NADP(+) + H2O = (2S,4S)-4-hydroxy-2,3,4,5-tetrahydrodipicolinate + NADPH + H(+). Category: Amino acid transport and metabolism. Found in 2018 of 2296 genomes (most in Gammaproteobacteria 328, Alphaproteobacteria 292, Actinomycetota 234, Bacteroidota 191). PMID:29684280. PDB 1ARZ
- DapD (COG2171): Tetrahydrodipicolinate N-succinyltransferase; EC 2.3.1.117. Reaction: (S)-2,3,4,5-tetrahydrodipicolinate + succinyl-CoA + H2O = (S)-2-succinylamino-6-oxoheptanedioate + CoA. Category: Amino acid transport and metabolism. Found in 1492 of 2296 genomes (most in Gammaproteobacteria 316, Alphaproteobacteria 291, Actinomycetota 216, Bacteroidota 167). PDB 3BXY
- AbgB (COG1473): N-acetyldiaminopimelate deacetylase; EC 3.5.1.47. Reaction: N-acetyl-(2S,6S)-2,6-diaminopimelate + H2O = (2S,6S)-2,6-diaminopimelate + acetate. Category: Amino acid transport and metabolism. Found in 1575 of 2296 genomes (most in Alphaproteobacteria 236, Actinomycetota 212, Gammaproteobacteria 178, Bacilli 144). PMID:17307853. PDB 3RAM
- DapF (COG0253): Diaminopimelate epimerase; EC 5.1.1.7. Reaction: (2S,6S)-2,6-diaminopimelate = meso-2,6-diaminopimelate. Category: Amino acid transport and metabolism. Found in 1916 of 2296 genomes (most in Gammaproteobacteria 320, Alphaproteobacteria 290, Actinomycetota 219, Bacteroidota 185). PDB 1BWZ
- LysA (COG0019): Diaminopimelate decarboxylase; EC 4.1.1.20. Reaction: meso-2,6-diaminopimelate + H(+) = L-lysine + CO2. Category: Amino acid transport and metabolism. Found in 2035 of 2296 genomes (most in Gammaproteobacteria 315, Alphaproteobacteria 280, Actinomycetota 243, Bacteroidota 184). PMID:12637582;26921318. PDB 1D7K
- ARO8 (COG1167): 2-aminoadipate aminotransferase; EC 2.6.1.39. Reaction: L-2-aminoadipate + 2-oxoglutarate = 2-oxoadipate + L-glutamate. Category: Amino acid transport and metabolism. Found in 1484 of 2296 genomes (most in Actinomycetota 244, Alphaproteobacteria 221, Gammaproteobacteria 220, Clostridia 137). PDB 2R2N
- LysX (COG0189): LysW-2-aminoadipate ligase; EC 6.3.2.43. Reaction: [amino-group carrier protein]-C-terminal-L-glutamate + L-2-aminoadipate + ATP = [amino-group carrier protein]-C-terminal-N-(1,4-dicarboxybutan-1-yl)-L-glutamine + ADP + phosphate + H(+). Category: Amino acid transport and metabolism. Found in 1653 of 2296 genomes (most in Gammaproteobacteria 323, Alphaproteobacteria 286, Actinomycetota 162, Bacteroidota 160). PDB 1GLV
- Lys2b (COG3320): 2-aminoadipate reductase; EC 1.2.1.31. Reaction: (1) (S)-2-amino-6-oxohexanoate + NADP(+) + H2O = L-2-aminoadipate + NADPH + 2 H(+). (2) (S)-2-amino-6-oxohexanoate + NAD(+) + H2O = L-2-aminoadipate + NADH + 2 H(+). Category: Amino acid transport and metabolism. Found in 452 of 2296 genomes (most in Actinomycetota 107, Gammaproteobacteria 79, Betaproteobacteria 43, Bacilli 43). PDB 5MSP
- Saccharopine reductase (COG1748): EC 1.5.1.10. Category: Replication, recombination and repair, y, s, 9. Found in 963 of 2296 genomes (most in Alphaproteobacteria 167, Bacteroidota 160, Gammaproteobacteria 117, Actinomycetota 91). PDB 1E5L
